Organism: Billgrantia pellis. Proteins placed by automatic annotation (unreviewed entries).

Sub-pathway: 5-aminolevulinate from L-glutamyl-tRNA(Glu)
Step 1 of 2: glutamyl-tRNA reductase (EC 1.2.1.70). Genes: hemA (F0A17_00605, A0A7V7G5R0)
  (S)-4-amino-5-oxopentanoate + tRNA(Glu) + NADP(+) = L-glutamyl-tRNA(Glu) + NADPH + H(+) [RHEA:12344]
Step 2 of 2: glutamate-1-semialdehyde 2,1-aminomutase (EC 5.4.3.8). Genes: hemL (F0A17_15795, A0A7V7FXC0)
  (S)-4-amino-5-oxopentanoate = 5-aminolevulinate [RHEA:14265]

Sub-pathway: coproporphyrinogen-III from 5-aminolevulinate
Step 1 of 4: porphobilinogen synthase (EC 4.2.1.24). Genes: hemB (F0A17_12570, A0A7V7FZE1)
  2 5-aminolevulinate = porphobilinogen + 2 H2O + H(+) [RHEA:24064]
Step 2 of 4: hydroxymethylbilane synthase (EC 2.5.1.61). Genes: hemC (F0A17_16775, A0A7V7FYW1)
  4 porphobilinogen + H2O = hydroxymethylbilane + 4 NH4(+) [RHEA:13185]
Step 3 of 4: uroporphyrinogen-III synthase (EC 4.2.1.75). Genes: F0A17_16780 (A0A7V7FXR3)
  hydroxymethylbilane = uroporphyrinogen III + H2O [RHEA:18965]
Step 4 of 4: uroporphyrinogen decarboxylase (EC 4.1.1.37). Genes: hemE (F0A17_17535, A0A7V7FX51)
  uroporphyrinogen III + 4 H(+) = coproporphyrinogen III + 4 CO2 [RHEA:19865]

Sub-pathway: protoporphyrinogen-IX from coproporphyrinogen-III (AdoMet route)
Step 1 of 1: coproporphyrinogen dehydrogenase (EC 1.3.98.3). Genes: hemN (F0A17_10605, A0A7V7FZP6), hemN (F0A17_17650, A0A7V7KG72)
  coproporphyrinogen III + 2 S-adenosyl-L-methionine = protoporphyrinogen IX + 2 5'-deoxyadenosine + 2 L-methionine + 2 CO2 [RHEA:15425]

Sub-pathway: protoporphyrinogen-IX from coproporphyrinogen-III (O2 route)
Step 1 of 1: coproporphyrinogen oxidase (EC 1.3.3.3). Genes: hemF (F0A17_09385, A0A7V7G0X0)
  coproporphyrinogen III + O2 + 2 H(+) = protoporphyrinogen IX + 2 CO2 + 2 H2O [RHEA:18257]

Sub-pathway: protoporphyrin-IX from protoporphyrinogen-IX
Step 1 of 1. Genes: hemJ (F0A17_15800, A0A7V7FXN4), F0A17_10500 (A0A7V7FYR1)
  protoporphyrinogen IX + 3 A = protoporphyrin IX + 3 AH2 [RHEA:62000]

Pathway: protoporphyrin-IX biosynthesis (porphyrin-containing compound metabolism) in Billgrantia pellis.
